Organism: Neptunomonas japonica JAMM 1380. Proteins placed by automatic annotation (unreviewed entries).

Sub-pathway: L-serine from 3-phospho-D-glycerate
Step 1 of 3: phosphoglycerate dehydrogenase (EC 1.1.1.95); 2-oxoglutarate reductase (EC 1.1.1.399). Genes: serA (NEJAP_0330, A0A7R6PRP4)
  (2R)-3-phosphoglycerate + NAD(+) = 3-phosphooxypyruvate + NADH + H(+) [RHEA:12641]
  (R)-2-hydroxyglutarate + NAD(+) = 2-oxoglutarate + NADH + H(+) [RHEA:49612]
Step 2 of 3: phosphoserine transaminase (EC 2.6.1.52). Genes: serC (NEJAP_0884, A0A7R6PIE3)
  O-phospho-L-serine + 2-oxoglutarate = 3-phosphooxypyruvate + L-glutamate [RHEA:14329]
  4-(phosphooxy)-L-threonine + 2-oxoglutarate = (R)-3-hydroxy-2-oxo-4-phosphooxybutanoate + L-glutamate [RHEA:16573]
Step 3 of 3: phosphoserine phosphatase (EC 3.1.3.3). Genes: serB (NEJAP_3235, A0A7R6PCE7)
  O-phospho-D-serine + H2O = D-serine + phosphate [RHEA:24873]
  O-phospho-L-serine + H2O = L-serine + phosphate [RHEA:21208]

Pathway: L-serine biosynthesis (amino-acid biosynthesis) in Neptunomonas japonica JAMM 1380.
